# Other types of O-glycan biosynthesis - Naumovozyma dairenensis
KEGG pathway ndi00514
Organism: Naumovozyma dairenensis (Eukaryotes > Fungi > Ascomycetes > Saccharomycetes)
Projected from a reference pathway through KEGG orthologs, so not all of it need apply to this organism.
Class: Metabolism > Glycan biosynthesis and metabolism

Reactions
  Dolichyl phosphate D-mannose + [Protein]-L-serine <=> Dolichyl phosphate + G13027 (R07620, EC 2.4.1.109). Catalysed by dolichyl-phosphate-mannose-protein mannosyltransferase: NDAI0A08600 (NDAI_0A08600), NDAI0B03160 (NDAI_0B03160), NDAI0B03170 (NDAI_0B03170), NDAI0C04210 (NDAI_0C04210), NDAI0D02240 (NDAI_0D02240), NDAI0H02540 (NDAI_0H02540), NDAI0J02980 (NDAI_0J02980).
  GDP-D-mannose + G13027 <=> GDP + G10737 (R09300, EC 2.4.1.-). Catalysed by alpha 1,2-mannosyltransferase: NDAI0A08900 (NDAI_0A08900), NDAI0B04160 (NDAI_0B04160), NDAI0C05280 (NDAI_0C05280), NDAI0C05420 (NDAI_0C05420), NDAI0E02990 (NDAI_0E02990).
  GDP-D-mannose + G10737 <=> GDP + G10842 (R09301, EC 2.4.1.-). Catalysed by alpha 1,2-mannosyltransferase: NDAI0A08900, NDAI0B04160, NDAI0C05280, NDAI0C05420, NDAI0E02990.
  GDP-D-mannose + G10842 <=> GDP + G10843 (R09302). Catalysed by alpha 1,3-mannosyltransferase: NDAI0H01270 (NDAI_0H01270).
  GDP-D-mannose + G10843 <=> GDP + G11055 (R09303, EC 2.4.1.-). Catalysed by alpha 1,3-mannosyltransferase: NDAI0H01270.
